Secondary bile acid biosynthesis - Sulfurimonas xiamenensis
KEGG pathway suln00121
Organism: Sulfurimonas xiamenensis (Prokaryotes > Bacteria > Campylobacterota > Sulfurimonas)
Derived from the reference map by orthology, which does not show that the pathway is active here.
Only part of this genome's gene assignments is listed here.
Class: Metabolism > Lipid metabolism

[Genes]
  FJR47_04390: enoyl-ACP reductase [K00076; EC 1.1.1.159]
